TRNA-queuosine biosynthesis in Hydrococcus rivularis NIES-593

Class: tRNA modification. Proteins placed by automatic annotation (unreviewed entries).

Member: preQ1 synthase (EC 1.7.1.13). Genes: queF (NIES593_01995, A0A1U7HTH7)
  7-aminomethyl-7-carbaguanine + 2 NADP(+) = 7-cyano-7-carbaguanine + 2 NADPH + 3 H(+) [RHEA:13409]
Member: tRNA-guanosine(34) preQ1 transglycosylase (EC 2.4.2.29). Genes: tgt (NIES593_07960, A0A1U7HKI9)
  7-aminomethyl-7-carbaguanine + guanosine(34) in tRNA = 7-aminomethyl-7-carbaguanosine(34) in tRNA + guanine [RHEA:24104]
Member: S-adenosylmethionine:tRNA ribosyltransferase-isomerase (EC 2.4.99.17). Genes: queA (NIES593_17595, A0A1U7HB62)
  7-aminomethyl-7-carbaguanosine(34) in tRNA + S-adenosyl-L-methionine = epoxyqueuosine(34) in tRNA + adenine + L-methionine + 2 H(+) [RHEA:32155]
Member: epoxyqueuosine reductase (EC 1.17.99.6). Genes: queG (NIES593_19380, A0A1U7H9L7)
  epoxyqueuosine(34) in tRNA + AH2 = queuosine(34) in tRNA + A + H2O [RHEA:32159]
